L-phenylalanine biosynthesis in Nitrospirillum viridazoti CBAmc

Class: Amino-acid biosynthesis. Proteins placed by automatic annotation (unreviewed entries).

Sub-pathway: phenylpyruvate from prephenate
Step 1 of 1: prephenate dehydratase (EC 4.2.1.51). Genes: Y958_01800 (A0A248JN88)
  prephenate + H(+) = 3-phenylpyruvate + CO2 + H2O [RHEA:21648]
